Agmatine biosynthesis in Pseudomonas endophytica

Class: Amine and polyamine biosynthesis. Proteins placed by automatic annotation (unreviewed entries).

Sub-pathway: agmatine from L-arginine
Step 1 of 1: arginine decarboxylase (EC 4.1.1.19). Genes: speA (AQS70_14360, A0A0Q0SM15)
  L-arginine + H(+) = agmatine + CO2 [RHEA:17641]
